One subsystem of EMBL GEMs Silicibacter lacuscaerulensis ITI 1157, a genome-scale metabolic model of Silicibacter lacuscaerulensis ITI 1157: 7 reactions and 3 genes.
The model file names no subsystems; reactions are grouped by the subsystem or pathway that their identifiers have in BiGG, VMH, KEGG or MetaCyc, so a group may be only a fragment of its pathway.

1. 4 hydroxyphenylacetate 3 monooxygenase FADH2, EC 1.14.14.9
   FADH2 + O2 + 4-Hydroxyphenylacetate → FAD + H2O + 3-4-Dihydroxyphenylacetate  (cytosol)
   Genes: WP_040634425.1

2. 3 4 dihydroxyphenylacetate 2 3 dioxygenase, EC 1.13.11.15
   O2 + 3-4-Dihydroxyphenylacetate → H+ + 2-Hydroxy-5-carboxymethylmuconate-Semialdehyde  (cytosol)

3. 5 carboxymethyl 2 hydroxymuconate delta isomerase, EC 5.3.3.10
   5-Carboxymethyl-2-hydroxymuconate → 5-Carboxy-2-oxohept-3-enedioate  (cytosol)

4. 5 carboxy 2 oxohept 3 enedioate decarboxylation
   H+ + 5-Carboxy-2-oxohept-3-enedioate → CO2 + 2-Hydroxyhepta-2-4-dienedioate  (cytosol)
   Genes: WP_040634434.1

5. 2hh24dd hydratase
   H2O + 2-Hydroxyhepta-2-4-dienedioate → 4-Hydroxy-2-ketopimelate  (cytosol)

6. 4h2kpi Lyase, EC 4.1.2.52
   4-Hydroxy-2-ketopimelate → Pyruvate + Succinic semialdehyde  (cytosol)
   Genes: WP_005979972.1

7. 4 hydroxyphenylacetate 3 monooxygenase nadh, EC 1.14.14.9
   H+ + NADH + O2 + 4-Hydroxyphenylacetate → H2O + NAD+ + 3-4-Dihydroxyphenylacetate  (cytosol)
   Genes: WP_040634425.1

Subsystem: 4 hydroxyphenylacetate catabolism